L-valine biosynthesis in Streptomyces viridochromogenes DSM 40736

Class: Amino-acid biosynthesis. Proteins placed by automatic annotation (unreviewed entries).

Sub-pathway: L-valine from pyruvate
Step 1 of 4: acetolactate synthase (EC 2.2.1.6). Genes: SSQG_05562 (D9XHM5), SSQG_05563 (D9XHM6)
  2 pyruvate + H(+) = (2S)-2-acetolactate + CO2 [RHEA:25249]
Step 2 of 4: ketol-acid reductoisomerase (NADP(+)) (EC 1.1.1.86); ketol-acid reductoisomerase [NAD(P)(+)] (EC 1.1.1.383). Genes: ilvC (SSQG_05564, D9XHM7)
  (2R)-2,3-dihydroxy-3-methylbutanoate + NADP(+) = (2S)-2-acetolactate + NADPH + H(+) [RHEA:22068]
  (2R,3R)-2,3-dihydroxy-3-methylpentanoate + NADP(+) = (S)-2-ethyl-2-hydroxy-3-oxobutanoate + NADPH + H(+) [RHEA:13493]
Step 3 of 4: dihydroxy-acid dehydratase (EC 4.2.1.9). Genes: ilvD (SSQG_04447, D9X5G6)
  (2R)-2,3-dihydroxy-3-methylbutanoate = 3-methyl-2-oxobutanoate + H2O [RHEA:24809]
  (2R,3R)-2,3-dihydroxy-3-methylpentanoate = (S)-3-methyl-2-oxopentanoate + H2O [RHEA:27694]
Step 4 of 4: branched-chain-amino-acid transaminase (EC 2.6.1.42). Genes: SSQG_05578 (D9XIU5)
  L-isoleucine + 2-oxoglutarate = (S)-3-methyl-2-oxopentanoate + L-glutamate [RHEA:24801]
  L-leucine + 2-oxoglutarate = 4-methyl-2-oxopentanoate + L-glutamate [RHEA:18321]
  L-valine + 2-oxoglutarate = 3-methyl-2-oxobutanoate + L-glutamate [RHEA:24813]
